D-Amino acid metabolism - Providencia xihuensis
KEGG pathway pxh00470
Organism: Providencia xihuensis (Prokaryotes > Bacteria > Enterobacteria > Providencia)
Derived from the reference map by orthology, which does not show that the pathway is active here.
Only part of this genome's gene assignments is listed here.
Class: Metabolism > Metabolism of other amino acids

Reactions:
* Hydroxyproline <=> cis-4-Hydroxy-D-proline (R03296, EC 5.1.1.8). Catalysed by 4-hydroxyproline epimerase: ACE2AL_11510.
* L-Arginine <=> D-Arginine (R00567, EC 5.1.1.10). Catalysed by amino-acid racemase: alr (ACE2AL_09630).
* L-Alanine <=> D-Alanine (R00401, EC 5.1.1.1). Catalysed by alanine racemase: alr (ACE2AL_02525), alr (ACE2AL_09825).
* L-Aspartate <=> D-Aspartate (R00491, EC 5.1.1.13). Catalysed by aspartate racemase: ACE2AL_12795.
* L-Glutamine <=> D-Glutamine (R00579, EC 5.1.1.10). Catalysed by amino-acid racemase: alr.
* D-Glutamine => D-Glutamate. D-Glutamine + H2O <=> D-Glutamate + Ammonia (R01579, EC 3.5.1.2). Catalysed by glutaminase: glsB (ACE2AL_04240).
* D-Glutamate => UDP-N-acetylmuramoyl-L-alanyl-D-glutamate. ATP + UDP-N-acetylmuramoyl-L-alanine + D-Glutamate <=> ADP + Orthophosphate + UDP-N-acetylmuramoyl-L-alanyl-D-glutamate (R02783, EC 6.3.2.9). Catalysed by UDP-N-acetylmuramoylalanine--D-glutamate ligase: murD (ACE2AL_06495).
* L-Glutamate <=> D-Glutamate (R00260, EC 5.1.1.3). Catalysed by glutamate racemase: murI (ACE2AL_19655).
* L-Serine <=> D-Serine (R00589, EC 5.1.1.10). Catalysed by amino-acid racemase: alr.
* D-Serine <=> Pyruvate. D-Serine <=> Pyruvate + Ammonia (R00221, EC 4.3.1.18). Catalysed by D-serine dehydratase: dsdA (ACE2AL_17855).
* L-Ornithine <=> D-Ornithine (R00672, EC 5.1.1.10). Catalysed by amino-acid racemase: alr.
* L-Cysteine <=> D-Cysteine (R00903, EC 5.1.1.10). Catalysed by amino-acid racemase: alr.
* D-Cysteine => Pyruvate. D-Cysteine + H2O <=> Hydrogen sulfide + Ammonia + Pyruvate (R01874, EC 4.4.1.15). Catalysed by D-cysteine desulfhydrase: ACE2AL_06000, ACE2AL_10690.
* LL-2,6-Diaminoheptanedioate <=> meso-2,6-Diaminoheptanedioate (R02735, EC 5.1.1.7). Catalysed by diaminopimelate epimerase: dapF (ACE2AL_19120).
* meso-2,6-Diaminoheptanedioate => L-Lysine. meso-2,6-Diaminoheptanedioate <=> L-Lysine + CO2 (R00451, EC 4.1.1.20). Catalysed by diaminopimelate decarboxylase: lysA (ACE2AL_04325).
* L-Lysine <=> D-Lysine (R00460, EC 5.1.1.10). Catalysed by amino-acid racemase: alr.
